A KEGG organism pathway
Organism: Paeniglutamicibacter sp. Y32M11 (Prokaryotes > Bacteria > Actinomycetota > Paeniglutamicibacter)
Derived from the reference map by orthology, which does not show that the pathway is active here.

Reactions:
- Trinitrotoluene => 4-Hydroxylamino-2,6-dinitrotoluene. Trinitrotoluene + 2 NADPH + 2 H+ <=> 4-Hydroxylamino-2,6-dinitrotoluene + 2 NADP+ + H2O (R08014, EC 1.-.-.-). Catalysed by N-ethylmaleimide reductase: KUF55_16845, KUF55_18460.
- Trinitrotoluene => 4-Hydroxylamino-2,6-dinitrotoluene. Trinitrotoluene + 2 NADH + 2 H+ <=> 4-Hydroxylamino-2,6-dinitrotoluene + 2 NAD+ + H2O (R08017, EC 1.-.-.-). Catalysed by N-ethylmaleimide reductase: KUF55_16845, KUF55_18460.
- Trinitrotoluene => 2-Hydroxylamino-4,6-dinitrotoluene. Trinitrotoluene + 2 NADH + 2 H+ <=> 2-Hydroxylamino-4,6-dinitrotoluene + 2 NAD+ + H2O (R08042, EC 1.-.-.-). Catalysed by N-ethylmaleimide reductase: KUF55_16845, KUF55_18460.

The pathway described above: Nitrotoluene degradation - Paeniglutamicibacter sp. Y32M11
KEGG pathway paey00633
Class: Metabolism > Xenobiotics biodegradation and metabolism
